Purine nucleoside salvage in Peribacillus simplex

Class: Purine metabolism. Proteins placed by automatic annotation (unreviewed entries).

Member: purine-nucleoside phosphorylase (EC 2.4.2.1). Genes: AS888_02450 (A0A109MSM2)
  a purine 2'-deoxy-D-ribonucleoside + phosphate = a purine nucleobase + 2-deoxy-alpha-D-ribose 1-phosphate [RHEA:36431]
